MapMan bin: Coenzyme metabolism > pyridoxalphosphate biosynthesis > pyridoxal 5'-phosphate synthase complex > synthase component
Species: Asparagus officinalis
Database: MapMan bin assignment (PLAZA 5.0)
Identifier: 7.7.1.1
Parent bin: Coenzyme metabolism > pyridoxalphosphate biosynthesis > pyridoxal 5'-phosphate synthase complex

Genes assigned to this bin (1):
- evm.TU.AsparagusV1_Unassigned.694.V1.1
